Organism: Chenopodium quinoa
Source: MapMan bin assignment (MapMan store resource 546)

Genes assigned to this bin (4):
aur62014568-ra, aur62026328-ra, aur62026526-ra, aur62039393-ra

MapMan bin: Chromatin organisation > post-translational histone modification > histone acetylation > HD1-type histone deacetylase family > class-I histone deacetylase activities > SNL-HDA19 histone deacetylase complex > key scaffold component SNL
Identifier: 12.3.2.3.1.2.2
Parent bin: Chromatin organisation > post-translational histone modification > histone acetylation > HD1-type histone deacetylase family > class-I histone deacetylase activities > SNL-HDA19 histone deacetylase complex
